Benzoate degradation - Ancylobacter polymorphus
KEGG pathway apol00362
Organism: Ancylobacter polymorphus (Prokaryotes > Bacteria > Alphaproteobacteria > Ancylobacter)
The steps and any description are KEGG's general ones. This genome's genes are matched to them by orthology.
Class: Metabolism > Xenobiotics biodegradation and metabolism

## Reactions
- Cyclohexane-1-carboxylate => Cyclohexane-1-carbonyl-CoA. Cyclohexane-1-carboxylate + CoA + ATP <=> Cyclohexane-1-carbonyl-CoA + AMP + Diphosphate (R05620, EC 6.2.1.-). Catalysed by cyclohexanecarboxylate-CoA ligase: K9D25_22010.
- 2-Oxo-2,3-dihydrofuran-5-acetate => 3-Oxoadipate. 2-Oxo-2,3-dihydrofuran-5-acetate + H2O <=> 3-Oxoadipate (R02991, EC 3.1.1.24). Catalysed by 3-oxoadipate enol-lactonase: K9D25_08390, K9D25_22290.
- Cyclohexane-1-carboxylate => trans-4-Hydroxycyclohexanecarboxylate. Cyclohexane-1-carboxylate + 2 Reduced ferredoxin + Oxygen + 2 H+ <=> trans-4-Hydroxycyclohexanecarboxylate + 2 Oxidized ferredoxin + H2O (R13327, EC 1.14.15.40). Catalysed by 3-phenylpropionate/trans-cinnamate dioxygenase ferredoxin reductase component: K9D25_00305; ferredoxin, 2Fe-2S: K9D25_13560.
- Catechol => 2-Hydroxymuconate semialdehyde. Catechol + Oxygen <=> 2-Hydroxymuconate semialdehyde (R00816, EC 1.13.11.2). Catalysed by catechol 2,3-dioxygenase: K9D25_10245.
- 2-Hydroxymuconate <=> gamma-Oxalocrotonate (R03966, EC 5.3.2.6). Catalysed by 4-oxalocrotonate tautomerase: K9D25_11120.
- 2-Carboxy-2,5-dihydro-5-oxofuran-2-acetate <=> 2-Oxo-2,3-dihydrofuran-5-acetate. 2-Carboxy-2,5-dihydro-5-oxofuran-2-acetate <=> 2-Oxo-2,3-dihydrofuran-5-acetate + CO2 (R03470, EC 4.1.1.44). Catalysed by 4-carboxymuconolactone decarboxylase: K9D25_05565, K9D25_08250, K9D25_21820.
- Glutaryl-CoA => Crotonoyl-CoA. Glutaryl-CoA + Electron-transferring flavoprotein <=> Crotonoyl-CoA + Reduced electron-transferring flavoprotein + CO2 (R02488, EC 1.3.8.6). Catalysed by glutaryl-CoA dehydrogenase: K9D25_20045.
- Crotonoyl-CoA => (S)-3-Hydroxybutanoyl-CoA. (S)-3-Hydroxybutanoyl-CoA <=> Crotonoyl-CoA + H2O (R03026, EC 4.2.1.17). Catalysed by enoyl-CoA hydratase: K9D25_21015.
- (S)-3-Hydroxybutanoyl-CoA => Acetoacetyl-CoA. (S)-3-Hydroxybutanoyl-CoA + NADP+ <=> Acetoacetyl-CoA + NADPH + H+ (R01976, EC 1.1.1.157). Catalysed by 3-hydroxybutyryl-CoA dehydrogenase: K9D25_07355, K9D25_21960, K9D25_21995.
- Acetoacetyl-CoA => Acetyl-CoA. 2 Acetyl-CoA <=> CoA + Acetoacetyl-CoA (R00238, EC 2.3.1.9). Catalysed by acetyl-CoA C-acetyltransferase: K9D25_00330, K9D25_10930, K9D25_21950.
- 2,3-Dihydroxybenzoate => Catechol. 2,3-Dihydroxybenzoate <=> Catechol + CO2 (R00821, EC 4.1.1.46). Catalysed by 2,3-dihydroxybenzoate decarboxylase: K9D25_01125.
- 3-Sulfocatechol => 2-Hydroxymuconate. 3-Sulfocatechol + Oxygen + H2O <=> 2-Hydroxymuconate + Sulfite (R07795, EC 1.13.11.2). Catalysed by catechol 2,3-dioxygenase: K9D25_10245.
